Organism: Cucumis sativus L.
Source: MapMan bin assignment (PLAZA 5.0)

Genes assigned to this bin (1):
- CsaV3_1G038950

MapMan bin: Cell cycle organisation > cell cycle control > cyclin-dependent regulation > cyclin activities > cyclin (CYCL)
Identifier: 13.1.1.1.8
Parent bin: Cell cycle organisation > cell cycle control > cyclin-dependent regulation > cyclin activities
